A KEGG organism pathway
Organism: Sinimarinibacterium sp. NLF-5-8 (Prokaryotes > Bacteria > other Gammaproteobacteria > Sinimarinibacterium)
Genes are placed on KEGG's reference pathway by orthology. The organism may not use every step.

[Genes]
- mutS (GT972_04665): DNA mismatch repair protein MutS [K03555]
- mutL (GT972_05155): DNA mismatch repair endonuclease MutL [K03572]
- GT972_00965: ATP-dependent helicase [K03657; EC 5.6.2.4]
- uvrD (GT972_11175): DNA helicase II [K03657; EC 5.6.2.4]
- GT972_03170: exodeoxyribonuclease VII large subunit [K03601; EC 3.1.11.6]
- xseB (GT972_05205): exodeoxyribonuclease VII small subunit [K03602; EC 3.1.11.6]
- recJ (GT972_03955): single-stranded-DNA-specific exonuclease RecJ [K07462; EC 3.1.-.-]
- GT972_01115: single-stranded DNA-binding protein [K03111]
- GT972_01865: single-stranded DNA-binding protein [K03111]
- GT972_02085: single-stranded DNA-binding protein [K03111]
- ssb (GT972_14320): single-stranded DNA-binding protein [K03111]
- dnaE (GT972_01670): DNA polymerase III subunit alpha [K02337; EC 2.7.7.7]
- dnaN (GT972_11545): DNA polymerase III subunit beta [K02338; EC 2.7.7.7]
- holA (GT972_07440): DNA polymerase III subunit delta [K02340; EC 2.7.7.7]
- GT972_04510: hypothetical protein [K02341; EC 2.7.7.7]
- dnaQ (GT972_06540): DNA polymerase III subunit epsilon [K02342; EC 2.7.7.7]
- GT972_07360: DNA polymerase III subunit chi [K02339; EC 2.7.7.7]
- ligA (GT972_06710): NAD-dependent DNA ligase LigA [K01972; EC 6.5.1.2]
- GT972_02595: DNA adenine methylase [K06223; EC 2.1.1.72]

This pathway is Mismatch repair - Sinimarinibacterium sp. NLF-5-8.
KEGG pathway sini03430
Class: Genetic Information Processing > Replication and repair

DNA mismatch repair (MMR) is a highly conserved biological pathway that plays a key role in maintaining genomic stability. MMR corrects DNA mismatches generated during DNA replication, thereby preventing mutations from becoming permanent in dividing cells. MMR also suppresses homologous recombination and was recently shown to play a role in DNA damage signaling. Defects in MMR are associated with genome-wide instability, predisposition to certain types of cancer including HNPCC, resistance to certain chemotherapeutic agents, and abnormalities in meiosis and sterility in mammalian systems. The Escherichia coli MMR pathway has been extensively studied and is well characterized. In E. coli, the mismatch-activated MutS-MutL-ATP complex licenses MutH to incise the nearest unmethylated GATC sequence. UvrD and an exonuclease generate a gap. This gap is filled by pol III and DNA ligase. The GATC sites are then methylated by Dam. Several human MMR proteins have been identified based on their homology to E. coli MMR proteins. These include human homologs of MutS and MutL. Although E. coli MutS and MutL proteins are homodimers, human MutS and MutL homologs are heterodimers. The role of hemimethylated dGATC sites as a signal for strand discrimination is not conserved from E. coli to human. Human MMR is presumed to be nick-directed in vivo, and is thought to discriminate daughter and template strands using a strand-specific nick.
